MapMan bin: Enzyme classification > EC_2 transferases (part 1 of 2)
Species: Solanum tuberosum
Database: MapMan bin assignment (Mercator4 v7, UniTato)
Identifier: 50.2
Parent bin: Enzyme classification
Child terms with annotated genes: Enzyme classification > EC_2 transferases > EC_2-7 transferase transferring phosphorus-containing group (1540); Enzyme classification > EC_2 transferases > EC_2-3 acyltransferase (239); Enzyme classification > EC_2 transferases > EC_2-1 transferase transferring one-carbon group (176); Enzyme classification > EC_2 transferases > EC_2-2 transferase transferring aldehyde or ketonic group (10); Enzyme classification > EC_2 transferases > EC_2-6 transferase transferring nitrogenous group (35); Enzyme classification > EC_2 transferases > EC_2-4 glycosyltransferase (548); Enzyme classification > EC_2 transferases > EC_2-5 transferase transferring alkyl or aryl group, other than methyl group (257); Enzyme classification > EC_2 transferases > EC_2-8 transferase transferring sulfur-containing group (58); 50 > 2 > 10 (1)

Enzyme classification > EC_2 transferases > EC_2-7 transferase transferring phosphorus-containing group (1540):
LOC102588319, LOC102603260, LOC102603599, LOC107059104, LOC107059301, LOC107061290, PGSC0003DMG400002602, PGSC0003DMG400004553, PGSC0003DMG400005532, PGSC0003DMG400010939, PGSC0003DMG400010941, PGSC0003DMG400011509, PGSC0003DMG400011932, PGSC0003DMG400019039, PGSC0003DMG400019415, PGSC0003DMG400019722, PGSC0003DMG400020190, PGSC0003DMG400020894, PGSC0003DMG400020898, PGSC0003DMG400024148, PGSC0003DMG400025596, PGSC0003DMG400027822, PGSC0003DMG400029581, PGSC0003DMG400030118, PGSC0003DMG400030581,
PGSC0003DMG400034531, PGSC0003DMG400038191, PGSC0003DMG400043403, Soltu.DM.01G000060, Soltu.DM.01G000100, Soltu.DM.01G000350, Soltu.DM.01G000740, Soltu.DM.01G001650, Soltu.DM.01G002090, Soltu.DM.01G002110, Soltu.DM.01G002130, Soltu.DM.01G002410, Soltu.DM.01G002530, Soltu.DM.01G002930, Soltu.DM.01G003430, Soltu.DM.01G003440, Soltu.DM.01G003450, Soltu.DM.01G003460, Soltu.DM.01G003470, Soltu.DM.01G003480, Soltu.DM.01G003490, Soltu.DM.01G003500, Soltu.DM.01G003510, Soltu.DM.01G003670, Soltu.DM.01G004570,
Soltu.DM.01G004690, Soltu.DM.01G004700, Soltu.DM.01G004730, Soltu.DM.01G004740, Soltu.DM.01G004780, Soltu.DM.01G004790, Soltu.DM.01G004820, Soltu.DM.01G004830, Soltu.DM.01G004860, Soltu.DM.01G004900, Soltu.DM.01G004910, Soltu.DM.01G004930, Soltu.DM.01G004940, Soltu.DM.01G004970, Soltu.DM.01G005060, Soltu.DM.01G005070, Soltu.DM.01G005080, Soltu.DM.01G005550, Soltu.DM.01G005660, Soltu.DM.01G005670, Soltu.DM.01G005680, Soltu.DM.01G005900, Soltu.DM.01G006390, Soltu.DM.01G007770, Soltu.DM.01G008980,
Soltu.DM.01G009210, Soltu.DM.01G009410, Soltu.DM.01G010010, Soltu.DM.01G011140, Soltu.DM.01G013710, Soltu.DM.01G013940, Soltu.DM.01G015110, Soltu.DM.01G015430, Soltu.DM.01G017440, Soltu.DM.01G017530, Soltu.DM.01G017690, Soltu.DM.01G019000, Soltu.DM.01G019090, Soltu.DM.01G019500, Soltu.DM.01G019750, Soltu.DM.01G022000, Soltu.DM.01G022300, Soltu.DM.01G022310, Soltu.DM.01G022390, Soltu.DM.01G022550, Soltu.DM.01G023180, Soltu.DM.01G023470, Soltu.DM.01G023530, Soltu.DM.01G023820, Soltu.DM.01G024440,
Soltu.DM.01G024480, Soltu.DM.01G025010, Soltu.DM.01G026030, Soltu.DM.01G026130, Soltu.DM.01G026590, Soltu.DM.01G027550, Soltu.DM.01G028120, Soltu.DM.01G029060, Soltu.DM.01G029510, Soltu.DM.01G029760, Soltu.DM.01G030020, Soltu.DM.01G030520, Soltu.DM.01G030930, Soltu.DM.01G031860, Soltu.DM.01G031880, Soltu.DM.01G032330, Soltu.DM.01G032810, Soltu.DM.01G033690, Soltu.DM.01G033890, Soltu.DM.01G034010, Soltu.DM.01G034030, Soltu.DM.01G034660, Soltu.DM.01G035290, Soltu.DM.01G035510, Soltu.DM.01G035580,
Soltu.DM.01G035670, Soltu.DM.01G035680, Soltu.DM.01G035870, Soltu.DM.01G035990, Soltu.DM.01G036120, Soltu.DM.01G036660, Soltu.DM.01G037020, Soltu.DM.01G037090, Soltu.DM.01G037300, Soltu.DM.01G037460, Soltu.DM.01G037610, Soltu.DM.01G037850, Soltu.DM.01G037860, Soltu.DM.01G037870, Soltu.DM.01G037890, Soltu.DM.01G038310, Soltu.DM.01G038410, Soltu.DM.01G038590, Soltu.DM.01G040740, Soltu.DM.01G040860, Soltu.DM.01G041460, Soltu.DM.01G041480, Soltu.DM.01G041510, Soltu.DM.01G041520, Soltu.DM.01G042220,
Soltu.DM.01G042280, Soltu.DM.01G042360, Soltu.DM.01G042460, Soltu.DM.01G042710, Soltu.DM.01G042850, Soltu.DM.01G042860, Soltu.DM.01G042970, Soltu.DM.01G043110, Soltu.DM.01G043680, Soltu.DM.01G044200, Soltu.DM.01G044310, Soltu.DM.01G044900, Soltu.DM.01G045490, Soltu.DM.01G045800, Soltu.DM.01G046060, Soltu.DM.01G046070, Soltu.DM.01G046170, Soltu.DM.01G047000, Soltu.DM.01G047420, Soltu.DM.01G047800, Soltu.DM.01G047940, Soltu.DM.01G048540, Soltu.DM.01G049310, Soltu.DM.01G049370, Soltu.DM.01G049430,
Soltu.DM.01G049590, Soltu.DM.01G049810, Soltu.DM.01G051120, Soltu.DM.01G051440, Soltu.DM.01G051530, Soltu.DM.01G051870, Soltu.DM.01G051950, Soltu.DM.02G000280, Soltu.DM.02G001170, Soltu.DM.02G001220, Soltu.DM.02G001680, Soltu.DM.02G001690, Soltu.DM.02G002430, Soltu.DM.02G002560, Soltu.DM.02G002690, Soltu.DM.02G002890, Soltu.DM.02G003050, Soltu.DM.02G003320, Soltu.DM.02G003550, Soltu.DM.02G004090, Soltu.DM.02G005220, Soltu.DM.02G005280, Soltu.DM.02G005430, Soltu.DM.02G006620, Soltu.DM.02G007100,
Soltu.DM.02G007230, Soltu.DM.02G007610, Soltu.DM.02G007830, Soltu.DM.02G007840, Soltu.DM.02G007860, Soltu.DM.02G007930, Soltu.DM.02G007940, Soltu.DM.02G007960, Soltu.DM.02G007970, Soltu.DM.02G008010, Soltu.DM.02G008110, Soltu.DM.02G008210, Soltu.DM.02G008250, Soltu.DM.02G008870, Soltu.DM.02G009430, Soltu.DM.02G010060, Soltu.DM.02G010450, Soltu.DM.02G010500, Soltu.DM.02G010550, Soltu.DM.02G010760, Soltu.DM.02G011090, Soltu.DM.02G011110, Soltu.DM.02G011150, Soltu.DM.02G011210, Soltu.DM.02G011330,
Soltu.DM.02G011420, Soltu.DM.02G011780, Soltu.DM.02G012740, Soltu.DM.02G012970, Soltu.DM.02G012990, Soltu.DM.02G013960, Soltu.DM.02G013980, Soltu.DM.02G014600, Soltu.DM.02G014720, Soltu.DM.02G014810, Soltu.DM.02G014860, Soltu.DM.02G014900, Soltu.DM.02G014930, Soltu.DM.02G014940, Soltu.DM.02G014950, Soltu.DM.02G014980, Soltu.DM.02G015010, Soltu.DM.02G015020, Soltu.DM.02G015030, Soltu.DM.02G015220, Soltu.DM.02G015480, Soltu.DM.02G015490, Soltu.DM.02G015550, Soltu.DM.02G015560, Soltu.DM.02G015580,
Soltu.DM.02G015640, Soltu.DM.02G015670, Soltu.DM.02G015700, Soltu.DM.02G015740, Soltu.DM.02G015750, Soltu.DM.02G015770, Soltu.DM.02G015840, Soltu.DM.02G015950, Soltu.DM.02G015970, Soltu.DM.02G017020, Soltu.DM.02G017560, Soltu.DM.02G017590, Soltu.DM.02G017920, Soltu.DM.02G018140, Soltu.DM.02G018160, Soltu.DM.02G018520, Soltu.DM.02G018590, Soltu.DM.02G019090, Soltu.DM.02G019100, Soltu.DM.02G019120, Soltu.DM.02G019130, Soltu.DM.02G019150, Soltu.DM.02G019170, Soltu.DM.02G019190, Soltu.DM.02G019230,
Soltu.DM.02G019240, Soltu.DM.02G019250, Soltu.DM.02G019550, Soltu.DM.02G019570, Soltu.DM.02G019610, Soltu.DM.02G019620, Soltu.DM.02G019650, Soltu.DM.02G019660, Soltu.DM.02G019670, Soltu.DM.02G019690, Soltu.DM.02G020560, Soltu.DM.02G020600, Soltu.DM.02G020660, Soltu.DM.02G020990, Soltu.DM.02G021000, Soltu.DM.02G021030, Soltu.DM.02G021050, Soltu.DM.02G021070, Soltu.DM.02G021090, Soltu.DM.02G021100, Soltu.DM.02G021110, Soltu.DM.02G021130, Soltu.DM.02G021320, Soltu.DM.02G022250, Soltu.DM.02G022440,
Soltu.DM.02G022540, Soltu.DM.02G023260, Soltu.DM.02G023350, Soltu.DM.02G023620, Soltu.DM.02G023840, Soltu.DM.02G024210, Soltu.DM.02G024700, Soltu.DM.02G025250, Soltu.DM.02G025480, Soltu.DM.02G026090, Soltu.DM.02G026470, Soltu.DM.02G026650, Soltu.DM.02G026780, Soltu.DM.02G026790, Soltu.DM.02G026890, Soltu.DM.02G027100, Soltu.DM.02G027120, Soltu.DM.02G027890, Soltu.DM.02G028200, Soltu.DM.02G028370, Soltu.DM.02G028670, Soltu.DM.02G028720, Soltu.DM.02G028730, Soltu.DM.02G028740, Soltu.DM.02G029220,
Soltu.DM.02G029270, Soltu.DM.02G029320, Soltu.DM.02G029350, Soltu.DM.02G029720, Soltu.DM.02G029900, Soltu.DM.02G029910, Soltu.DM.02G030050, Soltu.DM.02G030250, Soltu.DM.02G030500, Soltu.DM.02G030700, Soltu.DM.02G030720, Soltu.DM.02G030800, Soltu.DM.02G031410, Soltu.DM.02G031860, Soltu.DM.02G032090, Soltu.DM.02G032120, Soltu.DM.02G032220, Soltu.DM.02G032270, Soltu.DM.02G032780, Soltu.DM.02G032970, Soltu.DM.02G033100, Soltu.DM.02G033160, Soltu.DM.02G033170, Soltu.DM.02G033380, Soltu.DM.02G033430,
Soltu.DM.02G034050, Soltu.DM.02G034090, Soltu.DM.02G034480, Soltu.DM.02G034640, Soltu.DM.03G000100, Soltu.DM.03G000170, Soltu.DM.03G000330, Soltu.DM.03G000340, Soltu.DM.03G000420, Soltu.DM.03G000490, Soltu.DM.03G001030, Soltu.DM.03G001070, Soltu.DM.03G001190, Soltu.DM.03G001270, Soltu.DM.03G001350, Soltu.DM.03G001360, Soltu.DM.03G001400, Soltu.DM.03G001460, Soltu.DM.03G001540, Soltu.DM.03G001590, Soltu.DM.03G001610, Soltu.DM.03G001640, Soltu.DM.03G001710, Soltu.DM.03G001720, Soltu.DM.03G001740,
Soltu.DM.03G001910, Soltu.DM.03G002040, Soltu.DM.03G002150, Soltu.DM.03G002350, Soltu.DM.03G002520, Soltu.DM.03G002730, Soltu.DM.03G003170, Soltu.DM.03G003340, Soltu.DM.03G003710, Soltu.DM.03G003760, Soltu.DM.03G004240, Soltu.DM.03G005000, Soltu.DM.03G005050, Soltu.DM.03G005580, Soltu.DM.03G005610, Soltu.DM.03G007520, Soltu.DM.03G007830, Soltu.DM.03G008430, Soltu.DM.03G008500, Soltu.DM.03G008510, Soltu.DM.03G008650, Soltu.DM.03G008710, Soltu.DM.03G009170, Soltu.DM.03G009280, Soltu.DM.03G009310,
Soltu.DM.03G009770, Soltu.DM.03G009780, Soltu.DM.03G010670, Soltu.DM.03G010810, Soltu.DM.03G011380, Soltu.DM.03G011610, Soltu.DM.03G011680, Soltu.DM.03G011690, Soltu.DM.03G011810, Soltu.DM.03G012000, Soltu.DM.03G012410, Soltu.DM.03G013590, Soltu.DM.03G013610, Soltu.DM.03G014650, Soltu.DM.03G014660, Soltu.DM.03G014740, Soltu.DM.03G014810, Soltu.DM.03G015660, Soltu.DM.03G015670, Soltu.DM.03G015760, Soltu.DM.03G016170, Soltu.DM.03G016310, Soltu.DM.03G016430, Soltu.DM.03G016650, Soltu.DM.03G017120,
Soltu.DM.03G017970, Soltu.DM.03G018050, Soltu.DM.03G018980, Soltu.DM.03G019290, Soltu.DM.03G019540, Soltu.DM.03G019930, Soltu.DM.03G020270, Soltu.DM.03G020330, Soltu.DM.03G020590, Soltu.DM.03G021060, Soltu.DM.03G021330, Soltu.DM.03G021730, Soltu.DM.03G021750, Soltu.DM.03G021780, Soltu.DM.03G022650, Soltu.DM.03G022680, Soltu.DM.03G022970, Soltu.DM.03G023100, Soltu.DM.03G023120, Soltu.DM.03G023130, Soltu.DM.03G023460, Soltu.DM.03G023940, Soltu.DM.03G023960, Soltu.DM.03G024360, Soltu.DM.03G024600,
Soltu.DM.03G024900, Soltu.DM.03G024920, Soltu.DM.03G024930, Soltu.DM.03G025070, Soltu.DM.03G025180, Soltu.DM.03G025610, Soltu.DM.03G025710, Soltu.DM.03G025950, Soltu.DM.03G026240, Soltu.DM.03G026790, Soltu.DM.03G027300, Soltu.DM.03G027360, Soltu.DM.03G028020, Soltu.DM.03G028160, Soltu.DM.03G028290, Soltu.DM.03G028660, Soltu.DM.03G029730, Soltu.DM.03G029780, Soltu.DM.03G029830, Soltu.DM.03G029840, Soltu.DM.03G030820, Soltu.DM.03G031350, Soltu.DM.03G031710, Soltu.DM.03G031770, Soltu.DM.03G031870,
Soltu.DM.03G032010, Soltu.DM.03G032230, Soltu.DM.03G032730, Soltu.DM.03G032760, Soltu.DM.03G033560, Soltu.DM.03G033650, Soltu.DM.03G033670, Soltu.DM.03G033770, Soltu.DM.03G033980, Soltu.DM.03G034660, Soltu.DM.03G035460, Soltu.DM.03G035800, Soltu.DM.03G036210, Soltu.DM.03G036390, Soltu.DM.03G036570, Soltu.DM.03G036610, Soltu.DM.03G036990, Soltu.DM.03G037360, Soltu.DM.03G037530, Soltu.DM.03G037560, Soltu.DM.03G037580, Soltu.DM.03G037630, Soltu.DM.03G037850, Soltu.DM.04G000500, Soltu.DM.04G001270,
Soltu.DM.04G001300, Soltu.DM.04G002250, Soltu.DM.04G002260, Soltu.DM.04G002270, Soltu.DM.04G002640, Soltu.DM.04G002710, Soltu.DM.04G003270, Soltu.DM.04G003810, Soltu.DM.04G004040, Soltu.DM.04G004050, Soltu.DM.04G004090, Soltu.DM.04G004540, Soltu.DM.04G004650, Soltu.DM.04G005830, Soltu.DM.04G006180, Soltu.DM.04G006600, Soltu.DM.04G006770, Soltu.DM.04G006780, Soltu.DM.04G007500, Soltu.DM.04G008420, Soltu.DM.04G008430, Soltu.DM.04G008450, Soltu.DM.04G008760, Soltu.DM.04G009030, Soltu.DM.04G009110,
Soltu.DM.04G009370, Soltu.DM.04G009390, Soltu.DM.04G009490, Soltu.DM.04G009500, Soltu.DM.04G009560, Soltu.DM.04G009640, Soltu.DM.04G009870, Soltu.DM.04G009940, Soltu.DM.04G010100, Soltu.DM.04G010380, Soltu.DM.04G010480, Soltu.DM.04G010490, Soltu.DM.04G010650, Soltu.DM.04G013390, Soltu.DM.04G013720, Soltu.DM.04G013730, Soltu.DM.04G013740, Soltu.DM.04G013770, Soltu.DM.04G014290, Soltu.DM.04G016660, Soltu.DM.04G016750, Soltu.DM.04G018200, Soltu.DM.04G018300, Soltu.DM.04G018750, Soltu.DM.04G018940,
Soltu.DM.04G019010, Soltu.DM.04G019530, Soltu.DM.04G020160, Soltu.DM.04G020180, Soltu.DM.04G020270, Soltu.DM.04G021230, Soltu.DM.04G022840, Soltu.DM.04G022970, Soltu.DM.04G023360, Soltu.DM.04G023990, Soltu.DM.04G024040, Soltu.DM.04G024220, Soltu.DM.04G024250, Soltu.DM.04G024310, Soltu.DM.04G024810, Soltu.DM.04G025270, Soltu.DM.04G025590, Soltu.DM.04G026080, Soltu.DM.04G026300, Soltu.DM.04G026520, Soltu.DM.04G027220, Soltu.DM.04G027350, Soltu.DM.04G027680, Soltu.DM.04G027800, Soltu.DM.04G027950,
Soltu.DM.04G028700, Soltu.DM.04G029330, Soltu.DM.04G029340, Soltu.DM.04G029370, Soltu.DM.04G029400, Soltu.DM.04G029410, Soltu.DM.04G029450, Soltu.DM.04G029480, Soltu.DM.04G029490, Soltu.DM.04G029510, Soltu.DM.04G029530, Soltu.DM.04G029540, Soltu.DM.04G029560, Soltu.DM.04G029570, Soltu.DM.04G029590, Soltu.DM.04G029600, Soltu.DM.04G030110, Soltu.DM.04G030590, Soltu.DM.04G031090, Soltu.DM.04G031510, Soltu.DM.04G031690, Soltu.DM.04G031720, Soltu.DM.04G031740, Soltu.DM.04G031750, Soltu.DM.04G031830,
Soltu.DM.04G031990, Soltu.DM.04G032000, Soltu.DM.04G032030, Soltu.DM.04G032040, Soltu.DM.04G032050, Soltu.DM.04G032060, Soltu.DM.04G032080, Soltu.DM.04G032100, Soltu.DM.04G032910, Soltu.DM.04G033170, Soltu.DM.04G033340, Soltu.DM.04G033450, Soltu.DM.04G033640, Soltu.DM.04G034320, Soltu.DM.04G034650, Soltu.DM.04G034670, Soltu.DM.04G035120, Soltu.DM.04G035760, Soltu.DM.04G035830, Soltu.DM.04G036200, Soltu.DM.04G036750, Soltu.DM.04G037030, Soltu.DM.04G037470, Soltu.DM.04G037700, Soltu.DM.04G037710,
Soltu.DM.04G037840, Soltu.DM.04G038100, Soltu.DM.04G038140, Soltu.DM.05G000110, Soltu.DM.05G000950, Soltu.DM.05G000960, Soltu.DM.05G001820, Soltu.DM.05G001850, Soltu.DM.05G002190, Soltu.DM.05G002880, Soltu.DM.05G003400, Soltu.DM.05G003410, Soltu.DM.05G003430, Soltu.DM.05G003450, Soltu.DM.05G003470, Soltu.DM.05G003480, Soltu.DM.05G003490, Soltu.DM.05G003510, Soltu.DM.05G003530, Soltu.DM.05G003540, Soltu.DM.05G003550, Soltu.DM.05G003560, Soltu.DM.05G003580, Soltu.DM.05G003590, Soltu.DM.05G003610,
Soltu.DM.05G003640, Soltu.DM.05G003650, Soltu.DM.05G003680, Soltu.DM.05G003690, Soltu.DM.05G003720, Soltu.DM.05G003730, Soltu.DM.05G003740, Soltu.DM.05G003750, Soltu.DM.05G003760, Soltu.DM.05G003770, Soltu.DM.05G003780, Soltu.DM.05G003790, Soltu.DM.05G003800, Soltu.DM.05G003880, Soltu.DM.05G003960, Soltu.DM.05G004640, Soltu.DM.05G004760, Soltu.DM.05G004930, Soltu.DM.05G004980, Soltu.DM.05G006140, Soltu.DM.05G006240, Soltu.DM.05G006290, Soltu.DM.05G006350, Soltu.DM.05G006660, Soltu.DM.05G006890,
Soltu.DM.05G007910, Soltu.DM.05G008160, Soltu.DM.05G008340, Soltu.DM.05G008400, Soltu.DM.05G008970, Soltu.DM.05G009130, Soltu.DM.05G009310, Soltu.DM.05G009330, Soltu.DM.05G009340, Soltu.DM.05G009360, Soltu.DM.05G009370, Soltu.DM.05G009380, Soltu.DM.05G009390, Soltu.DM.05G009410, Soltu.DM.05G009420, Soltu.DM.05G009440, Soltu.DM.05G009460, Soltu.DM.05G009470, Soltu.DM.05G009490, Soltu.DM.05G009520, Soltu.DM.05G010130, Soltu.DM.05G010490, Soltu.DM.05G011100, Soltu.DM.05G011440, Soltu.DM.05G011520,
Soltu.DM.05G012420, Soltu.DM.05G012760, Soltu.DM.05G013230, Soltu.DM.05G013970, Soltu.DM.05G014640, Soltu.DM.05G014720, Soltu.DM.05G015520, Soltu.DM.05G015530, Soltu.DM.05G016000, Soltu.DM.05G017710, Soltu.DM.05G018350, Soltu.DM.05G019010, Soltu.DM.05G019200, Soltu.DM.05G019220, Soltu.DM.05G019250, Soltu.DM.05G019600, Soltu.DM.05G020810, Soltu.DM.05G021530, Soltu.DM.05G021590, Soltu.DM.05G022320, Soltu.DM.05G022410, Soltu.DM.05G022610, Soltu.DM.05G023040, Soltu.DM.05G023210, Soltu.DM.05G023230,
Soltu.DM.05G023870, Soltu.DM.05G024440, Soltu.DM.05G025250, Soltu.DM.05G025420, Soltu.DM.05G025600, Soltu.DM.05G025620, Soltu.DM.05G026880, Soltu.DM.05G027080, Soltu.DM.05G027280, Soltu.DM.05G027300, Soltu.DM.06G000200, Soltu.DM.06G000210, Soltu.DM.06G000700, Soltu.DM.06G000710, Soltu.DM.06G001410, Soltu.DM.06G001420, Soltu.DM.06G002410, Soltu.DM.06G002800, Soltu.DM.06G002810, Soltu.DM.06G003250, Soltu.DM.06G003450, Soltu.DM.06G003480, Soltu.DM.06G003570, Soltu.DM.06G004140, Soltu.DM.06G004150,
Soltu.DM.06G004610, Soltu.DM.06G005040, Soltu.DM.06G005160, Soltu.DM.06G006060, Soltu.DM.06G006070, Soltu.DM.06G007810, Soltu.DM.06G009380, Soltu.DM.06G009430, Soltu.DM.06G009750, Soltu.DM.06G010140, Soltu.DM.06G010350, Soltu.DM.06G010870, Soltu.DM.06G010880, Soltu.DM.06G011140, Soltu.DM.06G011150, Soltu.DM.06G011350, Soltu.DM.06G011560, Soltu.DM.06G011720, Soltu.DM.06G011830, Soltu.DM.06G011900, Soltu.DM.06G012020, Soltu.DM.06G012290, Soltu.DM.06G013240, Soltu.DM.06G013300, Soltu.DM.06G013310,
Soltu.DM.06G013320, Soltu.DM.06G013570, Soltu.DM.06G014590, Soltu.DM.06G014700, Soltu.DM.06G014720, Soltu.DM.06G015680, Soltu.DM.06G016960, Soltu.DM.06G017820, Soltu.DM.06G017840, Soltu.DM.06G017850, Soltu.DM.06G017860, Soltu.DM.06G017870, Soltu.DM.06G017890, Soltu.DM.06G017910, Soltu.DM.06G017920, Soltu.DM.06G017930, Soltu.DM.06G017940, Soltu.DM.06G017950, Soltu.DM.06G018050, Soltu.DM.06G018060, Soltu.DM.06G018070, Soltu.DM.06G018080, Soltu.DM.06G018410, Soltu.DM.06G019110, Soltu.DM.06G019130,
Soltu.DM.06G019190, Soltu.DM.06G019220, Soltu.DM.06G019610, Soltu.DM.06G019630, Soltu.DM.06G019730, Soltu.DM.06G019840, Soltu.DM.06G019910, Soltu.DM.06G019950, Soltu.DM.06G020090, Soltu.DM.06G020210, Soltu.DM.06G020220, Soltu.DM.06G021070, Soltu.DM.06G021720, Soltu.DM.06G022100, Soltu.DM.06G022340, Soltu.DM.06G022440, Soltu.DM.06G022480, Soltu.DM.06G024260, Soltu.DM.06G024330, Soltu.DM.06G024430, Soltu.DM.06G024840, Soltu.DM.06G024850, Soltu.DM.06G024920, Soltu.DM.06G024930, Soltu.DM.06G025300,
Soltu.DM.06G025690, Soltu.DM.06G025730, Soltu.DM.06G026340, Soltu.DM.06G026540, Soltu.DM.06G026930, Soltu.DM.06G026940, Soltu.DM.06G027190, Soltu.DM.06G027590, Soltu.DM.06G027650, Soltu.DM.06G028070, Soltu.DM.06G028540, Soltu.DM.06G028700, Soltu.DM.06G029010, Soltu.DM.06G029460, Soltu.DM.06G029930, Soltu.DM.06G030060, Soltu.DM.06G030430, Soltu.DM.06G031000, Soltu.DM.06G031910, Soltu.DM.06G032500, Soltu.DM.06G032750, Soltu.DM.06G032780, Soltu.DM.06G032910, Soltu.DM.06G033190, Soltu.DM.06G033520,
Soltu.DM.06G033870, Soltu.DM.06G034220, Soltu.DM.06G034570, Soltu.DM.07G000020, Soltu.DM.07G000180, Soltu.DM.07G000250, Soltu.DM.07G000270, Soltu.DM.07G000510, Soltu.DM.07G000580, Soltu.DM.07G000960, Soltu.DM.07G000970, Soltu.DM.07G001040, Soltu.DM.07G001130, Soltu.DM.07G001220, Soltu.DM.07G001670, Soltu.DM.07G001680, Soltu.DM.07G001690, Soltu.DM.07G001880, Soltu.DM.07G001890, Soltu.DM.07G002080, Soltu.DM.07G002280, Soltu.DM.07G002340, Soltu.DM.07G002380, Soltu.DM.07G002390, Soltu.DM.07G002550,
Soltu.DM.07G003140, Soltu.DM.07G003410, Soltu.DM.07G004540, Soltu.DM.07G004560, Soltu.DM.07G004620, Soltu.DM.07G004640, Soltu.DM.07G004680, Soltu.DM.07G005240, Soltu.DM.07G005310, Soltu.DM.07G005320, Soltu.DM.07G005380, Soltu.DM.07G005590, Soltu.DM.07G005630, Soltu.DM.07G006050, Soltu.DM.07G006230, Soltu.DM.07G006380, Soltu.DM.07G006920, Soltu.DM.07G010140, Soltu.DM.07G010160, Soltu.DM.07G010920, Soltu.DM.07G011570, Soltu.DM.07G011680, Soltu.DM.07G011920, Soltu.DM.07G012050, Soltu.DM.07G012460,
Soltu.DM.07G012750, Soltu.DM.07G013420, Soltu.DM.07G013520, Soltu.DM.07G013660, Soltu.DM.07G014510, Soltu.DM.07G015590, Soltu.DM.07G015620, Soltu.DM.07G015930, Soltu.DM.07G016020, Soltu.DM.07G016040, Soltu.DM.07G016280, Soltu.DM.07G016410, Soltu.DM.07G017180, Soltu.DM.07G017190, Soltu.DM.07G017200, Soltu.DM.07G017210, Soltu.DM.07G017220, Soltu.DM.07G018560, Soltu.DM.07G018570, Soltu.DM.07G018580, Soltu.DM.07G018590, Soltu.DM.07G018600, Soltu.DM.07G018610, Soltu.DM.07G018660, Soltu.DM.07G018680,
Soltu.DM.07G018750, Soltu.DM.07G019300, Soltu.DM.07G019940, Soltu.DM.07G020260, Soltu.DM.07G020920, Soltu.DM.07G020980, Soltu.DM.07G021000, Soltu.DM.07G021200, Soltu.DM.07G021210, Soltu.DM.07G021250, Soltu.DM.07G021260, Soltu.DM.07G021270, Soltu.DM.07G021290, Soltu.DM.07G021300, Soltu.DM.07G021320, Soltu.DM.07G021530, Soltu.DM.07G021540, Soltu.DM.07G021600, Soltu.DM.07G021620, Soltu.DM.07G021630, Soltu.DM.07G021640, Soltu.DM.07G021660, Soltu.DM.07G021820, Soltu.DM.07G021890, Soltu.DM.07G022020,
Soltu.DM.07G022100, Soltu.DM.07G022290, Soltu.DM.07G022420, Soltu.DM.07G022430, Soltu.DM.07G022640, Soltu.DM.07G023160, Soltu.DM.07G023190, Soltu.DM.07G023200, Soltu.DM.07G023290, Soltu.DM.07G023310, Soltu.DM.07G023770, Soltu.DM.07G024090, Soltu.DM.07G024150, Soltu.DM.07G024290, Soltu.DM.07G024780, Soltu.DM.07G025000, Soltu.DM.07G025020, Soltu.DM.07G025030, Soltu.DM.07G025050, Soltu.DM.07G025060, Soltu.DM.07G025070, Soltu.DM.07G025120, Soltu.DM.07G025140, Soltu.DM.07G025310, Soltu.DM.07G025920,
Soltu.DM.07G026270, Soltu.DM.07G026500, Soltu.DM.07G026650, Soltu.DM.07G026940, Soltu.DM.07G026950, Soltu.DM.07G027320, Soltu.DM.07G027340, Soltu.DM.07G027500, Soltu.DM.07G027700, Soltu.DM.07G027730, Soltu.DM.07G028160, Soltu.DM.07G028510, Soltu.DM.07G028520, Soltu.DM.07G028580, Soltu.DM.07G028590, Soltu.DM.07G028620, Soltu.DM.08G002500, Soltu.DM.08G002530, Soltu.DM.08G002580, Soltu.DM.08G002610, Soltu.DM.08G002650, Soltu.DM.08G002820, Soltu.DM.08G003490, Soltu.DM.08G003960, Soltu.DM.08G003980,
Soltu.DM.08G004300, Soltu.DM.08G004480, Soltu.DM.08G004490, Soltu.DM.08G004560, Soltu.DM.08G004640, Soltu.DM.08G004760, Soltu.DM.08G005170, Soltu.DM.08G005360, Soltu.DM.08G006040, Soltu.DM.08G006070, Soltu.DM.08G006210, Soltu.DM.08G006240, Soltu.DM.08G011310, Soltu.DM.08G011810, Soltu.DM.08G011840, Soltu.DM.08G012010, Soltu.DM.08G012460, Soltu.DM.08G012860, Soltu.DM.08G013420, Soltu.DM.08G014220, Soltu.DM.08G014300, Soltu.DM.08G014360, Soltu.DM.08G014410, Soltu.DM.08G014530, Soltu.DM.08G014540,
Soltu.DM.08G014550, Soltu.DM.08G014570, Soltu.DM.08G014590, Soltu.DM.08G014600, Soltu.DM.08G014810, Soltu.DM.08G015320, Soltu.DM.08G015390, Soltu.DM.08G015880, Soltu.DM.08G016040, Soltu.DM.08G017380, Soltu.DM.08G018330, Soltu.DM.08G018450, Soltu.DM.08G018460, Soltu.DM.08G018470, Soltu.DM.08G018490, Soltu.DM.08G018610, Soltu.DM.08G018620, Soltu.DM.08G018670, Soltu.DM.08G019420, Soltu.DM.08G019720, Soltu.DM.08G020160, Soltu.DM.08G020470, Soltu.DM.08G020480, Soltu.DM.08G020490, Soltu.DM.08G020630,
Soltu.DM.08G020710, Soltu.DM.08G020730, Soltu.DM.08G020740, Soltu.DM.08G020840, Soltu.DM.08G020960, Soltu.DM.08G021060, Soltu.DM.08G021350, Soltu.DM.08G021430, Soltu.DM.08G021780, Soltu.DM.08G021790, Soltu.DM.08G021800, Soltu.DM.08G021970, Soltu.DM.08G021980, Soltu.DM.08G021990, Soltu.DM.08G022320, Soltu.DM.08G022500, Soltu.DM.08G022990, Soltu.DM.08G023020, Soltu.DM.08G023130, Soltu.DM.08G023180, Soltu.DM.08G023460, Soltu.DM.08G023690, Soltu.DM.08G023930, Soltu.DM.08G025900, Soltu.DM.08G026270,
Soltu.DM.08G027110, Soltu.DM.08G027560, Soltu.DM.08G027940, Soltu.DM.08G028030, Soltu.DM.08G028240, Soltu.DM.08G028670, Soltu.DM.08G028720, Soltu.DM.08G028900, Soltu.DM.08G029260, Soltu.DM.08G029310, Soltu.DM.08G029910, Soltu.DM.08G029960, Soltu.DM.09G000260, Soltu.DM.09G000280, Soltu.DM.09G000430, Soltu.DM.09G000810, Soltu.DM.09G000820, Soltu.DM.09G000840, Soltu.DM.09G000870, Soltu.DM.09G001130, Soltu.DM.09G001580, Soltu.DM.09G001590, Soltu.DM.09G001600, Soltu.DM.09G001610, Soltu.DM.09G001710,
Soltu.DM.09G001730, Soltu.DM.09G001860, Soltu.DM.09G001870, Soltu.DM.09G001890, Soltu.DM.09G002120, Soltu.DM.09G003780, Soltu.DM.09G004230, Soltu.DM.09G004460, Soltu.DM.09G004470, Soltu.DM.09G004480, Soltu.DM.09G004530, Soltu.DM.09G004690, Soltu.DM.09G005070, Soltu.DM.09G005600, Soltu.DM.09G005680, Soltu.DM.09G005890, Soltu.DM.09G005900, Soltu.DM.09G006180, Soltu.DM.09G006540, Soltu.DM.09G006670, Soltu.DM.09G006680, Soltu.DM.09G006820, Soltu.DM.09G007400, Soltu.DM.09G007660, Soltu.DM.09G007720,
Soltu.DM.09G007800, Soltu.DM.09G008330, Soltu.DM.09G008340, Soltu.DM.09G008360, Soltu.DM.09G008970, Soltu.DM.09G008980, Soltu.DM.09G009180, Soltu.DM.09G009220, Soltu.DM.09G009260, Soltu.DM.09G009290, Soltu.DM.09G010080, Soltu.DM.09G010100, Soltu.DM.09G010290, Soltu.DM.09G010450, Soltu.DM.09G010700, Soltu.DM.09G010880, Soltu.DM.09G010980, Soltu.DM.09G011220, Soltu.DM.09G012800, Soltu.DM.09G012910, Soltu.DM.09G014180, Soltu.DM.09G016490, Soltu.DM.09G016790, Soltu.DM.09G017030, Soltu.DM.09G017920,
Soltu.DM.09G018010, Soltu.DM.09G018320, Soltu.DM.09G018390, Soltu.DM.09G018760, Soltu.DM.09G018950, Soltu.DM.09G019450, Soltu.DM.09G020170, Soltu.DM.09G020280, Soltu.DM.09G021290, Soltu.DM.09G021310, Soltu.DM.09G022100, Soltu.DM.09G022580, Soltu.DM.09G022590, Soltu.DM.09G023210, Soltu.DM.09G023340, Soltu.DM.09G023750, Soltu.DM.09G024220, Soltu.DM.09G024240, Soltu.DM.09G024250, Soltu.DM.09G024320, Soltu.DM.09G024820, Soltu.DM.09G024850, Soltu.DM.09G025180, Soltu.DM.09G025220, Soltu.DM.09G025440,
Soltu.DM.09G025570, Soltu.DM.09G025630, Soltu.DM.09G025640, Soltu.DM.09G025740, Soltu.DM.09G026120, Soltu.DM.09G026690, Soltu.DM.09G026800, Soltu.DM.09G026810, Soltu.DM.09G026830, Soltu.DM.09G026840, Soltu.DM.09G028140, Soltu.DM.09G028400, Soltu.DM.09G028420, Soltu.DM.09G028480, Soltu.DM.09G029050, Soltu.DM.09G029240, Soltu.DM.09G029750, Soltu.DM.09G030970, Soltu.DM.09G031500, Soltu.DM.09G031640, Soltu.DM.09G031810, Soltu.DM.10G000360, Soltu.DM.10G000450, Soltu.DM.10G000710, Soltu.DM.10G000870,
Soltu.DM.10G001030, Soltu.DM.10G001470, Soltu.DM.10G001970, Soltu.DM.10G002070, Soltu.DM.10G002080, Soltu.DM.10G002220, Soltu.DM.10G003160, Soltu.DM.10G004150, Soltu.DM.10G004850, Soltu.DM.10G004950, Soltu.DM.10G005350, Soltu.DM.10G006110, Soltu.DM.10G006290, Soltu.DM.10G006710, Soltu.DM.10G006860, Soltu.DM.10G006930, Soltu.DM.10G006950, Soltu.DM.10G006960, Soltu.DM.10G007840, Soltu.DM.10G009560, Soltu.DM.10G009600, Soltu.DM.10G009610, Soltu.DM.10G009630, Soltu.DM.10G010300, Soltu.DM.10G010880,
Soltu.DM.10G012540, Soltu.DM.10G013070, Soltu.DM.10G013090, Soltu.DM.10G013100, Soltu.DM.10G013120, Soltu.DM.10G013140, Soltu.DM.10G013160, Soltu.DM.10G013190, Soltu.DM.10G013650, Soltu.DM.10G014580, Soltu.DM.10G015380, Soltu.DM.10G015710, Soltu.DM.10G015740, Soltu.DM.10G016300, Soltu.DM.10G016480, Soltu.DM.10G016540, Soltu.DM.10G017360, Soltu.DM.10G017380, Soltu.DM.10G017760, Soltu.DM.10G018120, Soltu.DM.10G018250, Soltu.DM.10G018260, Soltu.DM.10G018270, Soltu.DM.10G018490, Soltu.DM.10G018500,
Soltu.DM.10G018530, Soltu.DM.10G018650, Soltu.DM.10G019460, Soltu.DM.10G019470, Soltu.DM.10G019510, Soltu.DM.10G019520, Soltu.DM.10G019560, Soltu.DM.10G019750, Soltu.DM.10G020750, Soltu.DM.10G020980, Soltu.DM.10G021230, Soltu.DM.10G021830, Soltu.DM.10G021920, Soltu.DM.10G021930, Soltu.DM.10G022040, Soltu.DM.10G022340, Soltu.DM.10G022620, Soltu.DM.10G022760, Soltu.DM.10G022770, Soltu.DM.10G022910, Soltu.DM.10G023020, Soltu.DM.10G023210, Soltu.DM.10G023310, Soltu.DM.10G023810, Soltu.DM.10G023930,
Soltu.DM.10G024060, Soltu.DM.10G024660, Soltu.DM.10G024780, Soltu.DM.10G024910, Soltu.DM.10G025430, Soltu.DM.10G025620, Soltu.DM.10G025710, Soltu.DM.10G025930, Soltu.DM.10G026120, Soltu.DM.10G026250, Soltu.DM.10G026640, Soltu.DM.10G026690, Soltu.DM.10G026810, Soltu.DM.10G026880, Soltu.DM.10G027030, Soltu.DM.10G027890, Soltu.DM.10G028270, Soltu.DM.10G028310, Soltu.DM.10G028320, Soltu.DM.10G029010, Soltu.DM.10G029620, Soltu.DM.10G029710, Soltu.DM.10G030280, Soltu.DM.10G030360, Soltu.DM.11G000440,
Soltu.DM.11G000920, Soltu.DM.11G001030, Soltu.DM.11G001100, Soltu.DM.11G001150, Soltu.DM.11G001180, Soltu.DM.11G001530, Soltu.DM.11G002580, Soltu.DM.11G002890, Soltu.DM.11G002920, Soltu.DM.11G003500, Soltu.DM.11G003680, Soltu.DM.11G005020, Soltu.DM.11G005100, Soltu.DM.11G005850, Soltu.DM.11G006100, Soltu.DM.11G007610, Soltu.DM.11G007650, Soltu.DM.11G007790, Soltu.DM.11G007950, Soltu.DM.11G007990, Soltu.DM.11G008100, Soltu.DM.11G008380, Soltu.DM.11G008400, Soltu.DM.11G008440, Soltu.DM.11G008450,
Soltu.DM.11G008470, Soltu.DM.11G008490, Soltu.DM.11G008510, Soltu.DM.11G009490, Soltu.DM.11G009590, Soltu.DM.11G009960, Soltu.DM.11G009970, Soltu.DM.11G009980, Soltu.DM.11G010320, Soltu.DM.11G010360, Soltu.DM.11G010830, Soltu.DM.11G010880, Soltu.DM.11G010980, Soltu.DM.11G011370, Soltu.DM.11G011700, Soltu.DM.11G011760, Soltu.DM.11G012140, Soltu.DM.11G012150, Soltu.DM.11G012160, Soltu.DM.11G012170, Soltu.DM.11G012340, Soltu.DM.11G014340, Soltu.DM.11G014620, Soltu.DM.11G014930, Soltu.DM.11G015250,
Soltu.DM.11G015270, Soltu.DM.11G015600, Soltu.DM.11G015650, Soltu.DM.11G015800, Soltu.DM.11G016260, Soltu.DM.11G016310, Soltu.DM.11G016350, Soltu.DM.11G016810, Soltu.DM.11G017110, Soltu.DM.11G017130, Soltu.DM.11G017870, Soltu.DM.11G017970, Soltu.DM.11G018040, Soltu.DM.11G018090, Soltu.DM.11G018650, Soltu.DM.11G018660, Soltu.DM.11G018960, Soltu.DM.11G018970, Soltu.DM.11G019820, Soltu.DM.11G020010, Soltu.DM.11G020310, Soltu.DM.11G021060, Soltu.DM.11G021470, Soltu.DM.11G021480, Soltu.DM.11G022670,
Soltu.DM.11G022850, Soltu.DM.11G022880, Soltu.DM.11G023520, Soltu.DM.11G023760, Soltu.DM.11G023800, Soltu.DM.11G024520, Soltu.DM.11G024680, Soltu.DM.11G024740, Soltu.DM.11G024820, Soltu.DM.11G024940, Soltu.DM.11G025170, Soltu.DM.11G025980, Soltu.DM.11G026010, Soltu.DM.11G026060, Soltu.DM.11G026340, Soltu.DM.12G000160, Soltu.DM.12G001120, Soltu.DM.12G001160, Soltu.DM.12G001700, Soltu.DM.12G001960, Soltu.DM.12G001970, Soltu.DM.12G002000, Soltu.DM.12G002020, Soltu.DM.12G002160, Soltu.DM.12G002550,
Soltu.DM.12G003010, Soltu.DM.12G003680, Soltu.DM.12G003690, Soltu.DM.12G004370, Soltu.DM.12G004490, Soltu.DM.12G004500, Soltu.DM.12G004540, Soltu.DM.12G004610, Soltu.DM.12G004690, Soltu.DM.12G005040, Soltu.DM.12G005370, Soltu.DM.12G005500, Soltu.DM.12G005570, Soltu.DM.12G005730, Soltu.DM.12G005780, Soltu.DM.12G006370, Soltu.DM.12G006540, Soltu.DM.12G006670, Soltu.DM.12G006900, Soltu.DM.12G007420, Soltu.DM.12G007970, Soltu.DM.12G008730, Soltu.DM.12G008850, Soltu.DM.12G009010, Soltu.DM.12G009040,
Soltu.DM.12G009640, Soltu.DM.12G010770, Soltu.DM.12G011300, Soltu.DM.12G011730, Soltu.DM.12G011880, Soltu.DM.12G011910, Soltu.DM.12G011930, Soltu.DM.12G011940, Soltu.DM.12G011950, Soltu.DM.12G012690, Soltu.DM.12G013080, Soltu.DM.12G015420, Soltu.DM.12G015460, Soltu.DM.12G015850, Soltu.DM.12G016440, Soltu.DM.12G016630, Soltu.DM.12G018030, Soltu.DM.12G018710, Soltu.DM.12G018730, Soltu.DM.12G019640, Soltu.DM.12G019760, Soltu.DM.12G020610, Soltu.DM.12G021650, Soltu.DM.12G021890, Soltu.DM.12G022130
